EMBL GEMs Micromonospora cremea DSM 45599: Arginine and proline metabolism
Organism: Micromonospora cremea DSM 45599
30 reactions and 34 genes.
The model file names no subsystems; reactions are grouped by the subsystem or pathway that their identifiers have in BiGG, VMH, KEGG or MetaCyc, so a group may be only a fragment of its pathway.

reaction | equation | compartment | EC | gene rule | PMID
Acetylornithine deacetylase | N2-Acetyl-L-ornithine + H2O => Acetate + Ornithine | cytosol | 3.5.1.16 | WP_074309610.1 | -
Ornithine carbamoyltransferase | Carbamoyl phosphate + Ornithine <=> L-Citrulline + H+ + Phosphate | cytosol | 2.1.3.3 | WP_074318602.1 | -
Argininosuccinate synthase | L-Aspartate + ATP + L-Citrulline => AMP + N(omega)-(L-Arginino)succinate + H+ + Diphosphate | cytosol | 6.3.4.5 | WP_074318604.1 | -
Argininosuccinate lyase | N(omega)-(L-Arginino)succinate <=> L-Arginine + Fumarate | cytosol | 4.3.2.1 | WP_074319348.1 | -
Ornithine cyclodeaminase | Ornithine => Ammonium + L-Proline | cytosol | 4.3.1.12 | WP_074319238.1 | -
Proline dehydrogenase | FAD + L-Proline => 1-Pyrroline-5-carboxylate + FADH2 + H+ | cytosol | 1.5.99.8 | WP_074314820.1 | -
1-pyrroline-5-carboxylate dehydrogenase | 1-Pyrroline-5-carboxylate + 2 H2O + NAD+ => L-Glutamate + H+ + NADH | cytosol | 1.5.1.12 | WP_074314941.1 or WP_074317049.1 | -
N-acetylglutamate synthase | Acetyl-CoA + L-Glutamate => N-Acetyl-L-glutamate + CoA + H+ | cytosol | 2.3.1.1 | WP_074316858.1 or WP_074318599.1 or WP_084757444.1 | -
Acetylglutamate kinase | N-Acetyl-L-glutamate + ATP => N-Acetyl-L-glutamyl 5-phosphate + ADP | cytosol | 2.7.2.8 | WP_074318600.1 | -
N-acetyl-g-glutamyl-phosphate reductase | N-Acetyl-L-glutamate 5-semialdehyde + NADP+ + Phosphate <=> N-Acetyl-L-glutamyl 5-phosphate + H+ + NADPH | cytosol | 1.2.1.38 | WP_074318598.1 | -
Acetylornithine transaminase | N2-Acetyl-L-ornithine + 2-Oxoglutarate <=> N-Acetyl-L-glutamate 5-semialdehyde + L-Glutamate | cytosol | 2.6.1.11 | WP_074318601.1 | -
N-acetylornithine deacetylase | N-Acetyl-L-glutamate 5-semialdehyde + H2O => Acetate + L-Glutamate 5-semialdehyde | cytosol | - | WP_074309610.1 | -
L-glutamate 5-semialdehyde dehydratase (spontaneous) | L-Glutamate 5-semialdehyde => 1-Pyrroline-5-carboxylate + H+ + H2O | cytosol | - | none (spontaneous) | -
Pyrroline-5-carboxylate reductase | 1-Pyrroline-5-carboxylate + 2 H+ + NADPH => NADP+ + L-Proline | cytosol | 1.5.1.2 | WP_074318807.1 | -
Pyrroline-5-carboxylate reductase(nadh) | 1-Pyrroline-5-carboxylate + 2 H+ + NADH => NAD+ + L-Proline | cytosol | 1.5.99.8 | WP_074318807.1 | -
Glutamate 5-kinase | ATP + L-Glutamate => ADP + L-Glutamate 5-phosphate | cytosol | 2.7.2.11 | WP_074314678.1 | -
Glutamate-5-semialdehyde dehydrogenase | L-Glutamate 5-phosphate + H+ + NADPH => L-Glutamate 5-semialdehyde + NADP+ + Phosphate | cytosol | 1.2.1.41 | WP_074314680.1 | -
Glutamate 5 semialdehyde dehydrogenase | L-Glutamate 5-phosphate + H+ + NADH => L-Glutamate 5-semialdehyde + NAD+ + Phosphate | cytosol | 1.2.1.41 | WP_074314680.1 | -
Ornithine transaminase | 2-Oxoglutarate + Ornithine => L-Glutamate + L-Glutamate 5-semialdehyde | cytosol | 2.6.1.13 | WP_074314130.1 | -
Agmatinase | Agmatine + H2O => Putrescine + Urea | cytosol | 3.5.3.11 | WP_074316985.1 | -
Putrescine Transaminase | 2-Oxoglutarate + Putrescine => 4-Aminobutanal + L-Glutamate | cytosol | 2.6.1.82 | - | -
Aminobutyraldehyde dehydrogenase | 4-Aminobutanal + H2O + NAD+ => 4-Aminobutanoate + 2 H+ + NADH | cytosol | 1.2.1.3 | WP_074316713.1 or WP_074317005.1 | -
4-aminobutyrate transaminase | 4-Aminobutanoate + 2-Oxoglutarate => L-Glutamate + Succinic semialdehyde | cytosol | 2.6.1.19 | WP_074317004.1 | -
Gamma-hydroxybutyrate dehydrogenase (NADH) | H+ + NADH + Succinic semialdehyde <=> Gamma-hydroxybutyrate + NAD+ | cytosol | 1.1.1.61 | WP_074311201.1 | -
Succinate-semialdehyde dehydrogenase (NAD) | H2O + NAD+ + Succinic semialdehyde => 2 H+ + NADH + Succinate | cytosol | 1.2.1.24 | WP_074308889.1 or WP_074310117.1 or WP_074318459.1 or (WP_074314016.1 and WP_074318430.1) | -
Succinate-semialdehyde dehydrogenase (NADP) | H2O + NADP+ + Succinic semialdehyde => 2 H+ + NADPH + Succinate | cytosol | 1.2.1.79 | WP_074308889.1 or WP_074310834.1 or WP_074314016.1 or WP_074317007.1 or WP_074318430.1 or WP_074318459.1 or (WP_074314016.1 and WP_074318430.1) | -
Aminopeptidase (pro-gly) | H2O + L-Prolinylglycine => Glycine + L-Proline | cytosol | - | WP_074319131.1 | -
Carbamoyl-phosphate synthase (glutamine-hydrolysing) | 2 ATP + L-Glutamine + H2O + Bicarbonate => 2 ADP + Carbamoyl phosphate + L-Glutamate + 2 H+ + Phosphate | cytosol | 6.3.5.5 | WP_074318572.1 or WP_074318573.1 | -
Glutathionylspermidine amidase | Glutathionylspermidine + H2O => Reduced glutathione + Spermidine | cytosol | 3.5.1.-, 3.5.1.78 | WP_074314822.1 | -
Glutathionylspermidine synthetase | ATP + Reduced glutathione + Spermidine => ADP + Glutathionylspermidine + H+ + Phosphate | cytosol | 6.3.1.8, 6.3.1.9 | WP_074314822.1 | -